A KEGG organism pathway
Organism: Streptococcus toyakuensis (Prokaryotes > Bacteria > Bacilli > Streptococcus)
Derived from the reference map by orthology, which does not show that the pathway is active here.

## Reactions
L-Glutamate <=> Ammonia + 2-Oxoglutarate. L-Glutamate + NADP+ + H2O <=> 2-Oxoglutarate + Ammonia + NADPH + H+ (R00248, EC 1.4.1.4). Catalysed by glutamate dehydrogenase (NADP+): gdhA (STYK_07220).
L-Glutamate => L-Glutamine. ATP + L-Glutamate + Ammonia <=> ADP + Orthophosphate + L-Glutamine (R00253, EC 6.3.1.2). Catalysed by glutamine synthetase: glnA (STYK_03200).
L-Glutamine => Ammonia + L-Glutamate. L-Glutamine + H2O <=> L-Glutamate + Ammonia (R00256, EC 6.3.5.5). Catalysed by carbamoyl-phosphate synthase large subunit: carB (STYK_12400); carbamoyl-phosphate synthase small subunit: carA (STYK_12410).
L-Glutamine => Carbamoyl phosphate. 2 ATP + L-Glutamine + HCO3- + H2O <=> 2 ADP + Orthophosphate + L-Glutamate + Carbamoyl phosphate (R00575, EC 6.3.5.5). Catalysed by carbamoyl-phosphate synthase large subunit: carB; carbamoyl-phosphate synthase small subunit: carA.
L-Glutamine => D-Glucosamine 6-phosphate. L-Glutamine + D-Fructose 6-phosphate <=> L-Glutamate + D-Glucosamine 6-phosphate (R00768, EC 2.6.1.16). Catalysed by glutamine---fructose-6-phosphate transaminase (isomerizing): glmS (STYK_17650).
L-Glutamine => 5-Phosphoribosylamine. 5-Phosphoribosylamine + Diphosphate + L-Glutamate <=> L-Glutamine + 5-Phospho-alpha-D-ribose 1-diphosphate + H2O (R01072, EC 2.4.2.14). Catalysed by amidophosphoribosyltransferase: purF (STYK_00530).
L-Alanine <=> Pyruvate. L-Alanine + 2-Oxoglutarate <=> Pyruvate + L-Glutamate (R00258, EC 2.6.1.2). Catalysed by alanine-synthesizing transaminase: aspC2 (STYK_02470).
Pyruvate => L-Alanine. L-Alanine + NAD+ + H2O <=> Pyruvate + Ammonia + NADH + H+ (R00396, EC 1.4.1.1). Catalysed by alanine dehydrogenase: STYK_08640.
L-Aspartate => L-Asparagine. ATP + L-Aspartate + Ammonia <=> AMP + Diphosphate + L-Asparagine (R00483, EC 6.3.1.1). Catalysed by aspartate--ammonia ligase: asnA (STYK_02770).
L-Asparagine => L-Aspartate. L-Asparagine + H2O <=> L-Aspartate + Ammonia (R00485, EC 3.5.1.1). Catalysed by L-asparaginase: ansB (STYK_02430).
L-Asparagine => 2-Oxosuccinamate. L-Asparagine + 2-Oxo acid <=> 2-Oxosuccinamate + L-Amino acid (R01346, EC 2.6.1.14). Catalysed by asparagine---oxo-acid transaminase: STYK_14690.
L-Aspartate => N6-(1,2-Dicarboxyethyl)-AMP. GTP + IMP + L-Aspartate <=> GDP + Orthophosphate + N6-(1,2-Dicarboxyethyl)-AMP (R01135, EC 6.3.4.4). Catalysed by adenylosuccinate synthase: purA (STYK_00160).
N6-(1,2-Dicarboxyethyl)-AMP => Fumarate. N6-(1,2-Dicarboxyethyl)-AMP <=> Fumarate + AMP (R01083, EC 4.3.2.2). Catalysed by adenylosuccinate lyase: purB (STYK_00660).
L-Aspartate => N-Carbamoyl-L-aspartate. Carbamoyl phosphate + L-Aspartate <=> Orthophosphate + N-Carbamoyl-L-aspartate (R01397, EC 2.1.3.2). Catalysed by aspartate carbamoyltransferase catalytic subunit: pyrB (STYK_12420).

Name of this pathway: Alanine, aspartate and glutamate metabolism - Streptococcus toyakuensis
KEGG pathway stoy00250
Class: Metabolism > Amino acid metabolism
